Molybdopterin biosynthesis in Paraburkholderia sprentiae WSM5005

Class: Cofactor biosynthesis. Proteins placed by automatic annotation (unreviewed entries).

Member: molybdopterin synthase (EC 2.8.1.12). Genes: BJG93_05930 (A0A1I9YF79)
  2 [molybdopterin-synthase sulfur-carrier protein]-C-terminal-Gly-aminoethanethioate + cyclic pyranopterin phosphate + H2O = molybdopterin + 2 [molybdopterin-synthase sulfur-carrier protein]-C-terminal Gly-Gly + 2 H(+) [RHEA:26333]
Member: molybdopterin adenylyltransferase (EC 2.7.7.75). Genes: mog (BJG93_01355, A0A1I9YKJ8)
  molybdopterin + ATP + H(+) = adenylyl-molybdopterin + diphosphate [RHEA:31331]
Member: molybdopterin molybdotransferase (EC 2.10.1.1). Genes: BJG93_01550 (A0A1I9YD47), BJG93_05940 (A0A1I9YKW8)
  adenylyl-molybdopterin + molybdate = Mo-molybdopterin + AMP + H(+) [RHEA:35047]
Member: GTP 3',8-cyclase (EC 4.1.99.22). Genes: moaA (BJG93_01560, A0A1I9YD49)
  GTP + AH2 + S-adenosyl-L-methionine = (8S)-3',8-cyclo-7,8-dihydroguanosine 5'-triphosphate + 5'-deoxyadenosine + L-methionine + A + H(+) [RHEA:49576]
Member: cyclic pyranopterin monophosphate synthase (EC 4.6.1.17). Genes: moaC (BJG93_15885, A0A1I9YK75)
  (8S)-3',8-cyclo-7,8-dihydroguanosine 5'-triphosphate = cyclic pyranopterin phosphate + diphosphate [RHEA:49580]
